EMBL GEMs Mycoplasma agalactiae PG2: Exchange and demand reactions
Organism: Mycoplasma agalactiae PG2
75 reactions.

Boundary reactions, extracellular space, both ways: D-Glucose; H2O; H+; L-Leucine; 3'-AMP; 3'-cmp; 3'-GMP; 3'-UMP; Chloride; Acetaldehyde; Riboflavin; Ammonium; 2-Oxoglutarate; L-Malate; L-Cysteine; D-Alanine; L-Glutamine; L-Threonine; L-Arginine; Cys-Gly; Fe3+; L-Lysine; L-Ascorbate; L-Aspartate; L-Phenylalanine; Potassium; Butyrate (n-C4:0); Benzoate; Calcium; Magnesium; Mn2+; Co2+; Zinc; Succinate; Formate; CO2; Coenzyme A; Cu2+; O2; L-Glutamate; Dodecanoate (n-C12:0); Fe2+; Fe-enterobactin; Folate; Sn-Glycero-3-phosphoethanolamine; Glycerophosphoglycerol; D-Glyceraldehyde; Glycerol; Hydrogen sulfide; L-Histidine; Hypoxanthine; L-Isoleucine; L-Lactate; D-Mannose 1-phosphate; D-Mannose 6-phosphate; L-Methionine; Undecaprenyl-diphospho-N-acetylmuramoyl-(N-acetylglucosamine)-L-ala-D-glu-meso-2,6-diaminopimeloyl-D-ala-D-ala; Nicotinate; NMN; Phthiocerol dimycocerosate A (Mtb); L-Prolinylglycine; Quinate; Sulfate; L-Tryptophan; L-Tyrosine; L-Valine; Urea; Salmochelin-S4; Shikimate; Sucrose; Thiamin; Thymine; Tmp; Xanthine; Xanthosine.